Organism: Actinidia chinensis
Source: MapMan bin assignment (PLAZA 5.0)

Genes assigned to this bin (16):
Actinidia01402, Actinidia03671, Actinidia08619, Actinidia10101, Actinidia11495, Actinidia11630, Actinidia20193, Actinidia22710, Actinidia23157, Actinidia23585, Actinidia23833, Actinidia27343, Actinidia29021, Actinidia30357, Actinidia34188, Actinidia34501

MapMan bin: Protein homeostasis > ubiquitin-proteasome system > ubiquitin-fold protein conjugation > MUB conjugation > conjugation E2 protein
Identifier: 19.2.2.5.2
Parent bin: Protein homeostasis > ubiquitin-proteasome system > ubiquitin-fold protein conjugation > MUB conjugation
